IMP biosynthesis via de novo pathway in Brevibacterium ravenspurgense

Class: Purine metabolism. Proteins placed by automatic annotation (unreviewed entries).

Sub-pathway: IMP from 5-formamido-1-(5-phospho-D-ribosyl)imidazole-4-carboxamide
Step 1 of 1: IMP cyclohydrolase (EC 3.5.4.10); phosphoribosylaminoimidazolecarboxamide formyltransferase (EC 2.1.2.3). Genes: purH (Bravens_00279, A0A150HB48)
  IMP + H2O = 5-formamido-1-(5-phospho-D-ribosyl)imidazole-4-carboxamide [RHEA:18445]
  (6R)-10-formyltetrahydrofolate + 5-amino-1-(5-phospho-beta-D-ribosyl)imidazole-4-carboxamide = 5-formamido-1-(5-phospho-D-ribosyl)imidazole-4-carboxamide + (6S)-5,6,7,8-tetrahydrofolate [RHEA:22192]

Sub-pathway: N(1)-(5-phospho-D-ribosyl)glycinamide from 5-phospho-alpha-D-ribose 1-diphosphate
Step 1 of 2: amidophosphoribosyltransferase (EC 2.4.2.14). Genes: purF (Bravens_01869, A0A150H5E9)
  5-phospho-beta-D-ribosylamine + L-glutamate + diphosphate = 5-phospho-alpha-D-ribose 1-diphosphate + L-glutamine + H2O [RHEA:14905]
Step 2 of 2: phosphoribosylamine--glycine ligase (EC 6.3.4.13). Genes: purD (Bravens_01865, A0A150H5Q6)
  5-phospho-beta-D-ribosylamine + glycine + ATP = N(1)-(5-phospho-beta-D-ribosyl)glycinamide + ADP + phosphate + H(+) [RHEA:17453]

Sub-pathway: N(2)-formyl-N(1)-(5-phospho-D-ribosyl)glycinamide from N(1)-(5-phospho-D-ribosyl)glycinamide (10-formyl THF route)
Step 1 of 1: phosphoribosylglycinamide formyltransferase 1 (EC 2.1.2.2). Genes: purN (Bravens_00278, A0A150HB73)
  N(1)-(5-phospho-beta-D-ribosyl)glycinamide + (6R)-10-formyltetrahydrofolate = N(2)-formyl-N(1)-(5-phospho-beta-D-ribosyl)glycinamide + (6S)-5,6,7,8-tetrahydrofolate + H(+) [RHEA:15053]

Sub-pathway: 5-amino-1-(5-phospho-D-ribosyl)imidazole from N(2)-formyl-N(1)-(5-phospho-D-ribosyl)glycinamide
Step 1 of 2: phosphoribosylformylglycinamidine synthase (EC 6.3.5.3). Genes: purS (Bravens_01863, A0A150H5J9), purL (Bravens_01855, A0A150H5N9)
  N(2)-formyl-N(1)-(5-phospho-beta-D-ribosyl)glycinamide + L-glutamine + ATP + H2O = 2-formamido-N(1)-(5-O-phospho-beta-D-ribosyl)acetamidine + L-glutamate + ADP + phosphate + H(+) [RHEA:17129]
Step 1 of 2: phosphoribosylformylglycinamidine synthase (EC 6.3.5.3); glutaminase (EC 3.5.1.2). Genes: purQ (Bravens_01862, A0A150H5I3)
  N(2)-formyl-N(1)-(5-phospho-beta-D-ribosyl)glycinamide + L-glutamine + ATP + H2O = 2-formamido-N(1)-(5-O-phospho-beta-D-ribosyl)acetamidine + L-glutamate + ADP + phosphate + H(+) [RHEA:17129]
  L-glutamine + H2O = L-glutamate + NH4(+) [RHEA:15889]
Step 2 of 2: phosphoribosylformylglycinamidine cyclo-ligase (EC 6.3.3.1). Genes: purM (Bravens_01870, A0A150H6U7)
  2-formamido-N(1)-(5-O-phospho-beta-D-ribosyl)acetamidine + ATP = 5-amino-1-(5-phospho-beta-D-ribosyl)imidazole + ADP + phosphate + H(+) [RHEA:23032]

Sub-pathway: 5-amino-1-(5-phospho-D-ribosyl)imidazole-4-carboxylate from 5-amino-1-(5-phospho-D-ribosyl)imidazole (N5-CAIR route)
Step 1 of 2: 5-(carboxyamino)imidazole ribonucleotide synthase (EC 6.3.4.18). Genes: purK (Bravens_00321, A0A150HB89)
  5-amino-1-(5-phospho-beta-D-ribosyl)imidazole + hydrogencarbonate + ATP = 5-carboxyamino-1-(5-phospho-D-ribosyl)imidazole + ADP + phosphate + 2 H(+) [RHEA:19317]
Step 2 of 2: 5-(carboxyamino)imidazole ribonucleotide mutase (EC 5.4.99.18). Genes: purE (Bravens_00322, A0A150HC65)
  5-carboxyamino-1-(5-phospho-D-ribosyl)imidazole + H(+) = 5-amino-1-(5-phospho-D-ribosyl)imidazole-4-carboxylate [RHEA:13193]

Sub-pathway: 5-amino-1-(5-phospho-D-ribosyl)imidazole-4-carboxamide from 5-amino-1-(5-phospho-D-ribosyl)imidazole-4-carboxylate
Step 1 of 2: phosphoribosylaminoimidazolesuccinocarboxamide synthase (EC 6.3.2.6). Genes: purC (Bravens_01864, A0A150H5Q7)
  5-amino-1-(5-phospho-D-ribosyl)imidazole-4-carboxylate + L-aspartate + ATP = (2S)-2-[5-amino-1-(5-phospho-beta-D-ribosyl)imidazole-4-carboxamido]succinate + ADP + phosphate + 2 H(+) [RHEA:22628]
Step 2 of 2: adenylosuccinate lyase (EC 4.3.2.2). Genes: purB (Bravens_01990, A0A150H6H7)
  (2S)-2-[5-amino-1-(5-phospho-beta-D-ribosyl)imidazole-4-carboxamido]succinate = 5-amino-1-(5-phospho-beta-D-ribosyl)imidazole-4-carboxamide + fumarate [RHEA:23920]
  N(6)-(1,2-dicarboxyethyl)-AMP = fumarate + AMP [RHEA:16853]

Sub-pathway: formate from 10-formyl-5,6,7,8-tetrahydrofolate
Step 1 of 1: formyltetrahydrofolate deformylase (EC 3.5.1.10). Genes: purU (Bravens_01518, A0A150H8P4)
  (6R)-10-formyltetrahydrofolate + H2O = (6S)-5,6,7,8-tetrahydrofolate + formate + H(+) [RHEA:19833]
